A KEGG organism pathway
Organism: Ancylobacter pratisalsi (Prokaryotes > Bacteria > Alphaproteobacteria > Ancylobacter)
Genes are placed on KEGG's reference pathway by orthology. The organism may not use every step.

## Genes
- mutS (G3A50_08930): DNA mismatch repair protein MutS [K03555]
- mutL (G3A50_11160): DNA mismatch repair endonuclease MutL [K03572]
- G3A50_02590: ATP-dependent helicase [K03657; EC 5.6.2.4]
- G3A50_03895: ATP-dependent helicase [K03657; EC 5.6.2.4]
- G3A50_06745: UvrD-helicase domain-containing protein [K03657; EC 5.6.2.4]
- G3A50_08895: exodeoxyribonuclease VII large subunit [K03601; EC 3.1.11.6]
- G3A50_12235: exodeoxyribonuclease VII small subunit [K03602; EC 3.1.11.6]
- recJ (G3A50_01080): single-stranded-DNA-specific exonuclease RecJ [K07462; EC 3.1.-.-]
- ssb (G3A50_20735): single-stranded DNA-binding protein [K03111]
- G3A50_22185: single-stranded DNA-binding protein [K03111]
- dnaE (G3A50_19640): DNA polymerase III subunit alpha [K02337; EC 2.7.7.7]
- G3A50_02315: DNA polymerase III subunit beta [K02338; EC 2.7.7.7]
- G3A50_15795: DNA polymerase III subunit beta [K02338; EC 2.7.7.7]
- G3A50_12425: DNA polymerase III subunit gamma/tau [K02343; EC 2.7.7.7]
- G3A50_10175: DNA polymerase III subunit delta [K02340; EC 2.7.7.7]
- G3A50_19965: DNA polymerase III subunit delta' [K02341; EC 2.7.7.7]
- dnaQ (G3A50_10100): DNA polymerase III subunit epsilon [K02342; EC 2.7.7.7]
- G3A50_01450: DNA polymerase III subunit chi [K02339; EC 2.7.7.7]
- ligA (G3A50_06770): NAD-dependent DNA ligase LigA [K01972; EC 6.5.1.2]

The pathway described above: Mismatch repair - Ancylobacter pratisalsi
KEGG pathway apra03430
Class: Genetic Information Processing > Replication and repair
